Pyridoxine 5'-phosphate biosynthesis in Corynebacterium qintianiae

Class: Cofactor biosynthesis. Proteins placed by automatic annotation (unreviewed entries).

Sub-pathway: pyridoxine 5'-phosphate from D-erythrose 4-phosphate
Step 3 of 5: phosphoserine transaminase (EC 2.6.1.52). Genes: serC (G7Y29_03010, A0A7T0KN36)
  4-(phosphooxy)-L-threonine + 2-oxoglutarate = (R)-3-hydroxy-2-oxo-4-phosphooxybutanoate + L-glutamate [RHEA:16573]
  O-phospho-L-serine + 2-oxoglutarate = 3-phosphooxypyruvate + L-glutamate [RHEA:14329]
